DNA replication - Aedoeadaptatus ivorii
KEGG pathway piv03030
Organism: Aedoeadaptatus ivorii (Prokaryotes > Bacteria > other Bacillota > Aedoeadaptatus)
Genes are placed on KEGG's reference pathway by orthology. The organism may not use every step.
Class: Genetic Information Processing > Replication and repair

A complex network of interacting proteins and enzymes is required for DNA replication. Generally, DNA replication follows a multistep enzymatic pathway. At the DNA replication fork, a DNA helicase (DnaB or MCM complex) precedes the DNA synthetic machinery and unwinds the duplex parental DNA in cooperation with the SSB or RPA. On the leading strand, replication occurs continuously in a 5 to 3 direction, whereas on the lagging strand, DNA replication occurs discontinuously by synthesis and joining of short Okazaki fragments. In prokaryotes, the leading strand replication apparatus consists of a DNA polymerase (pol III core), a sliding clamp (beta), and a clamp loader (gamma delta complex). The DNA primase (DnaG) is needed to form RNA primers. Normally, during replication of the lagging-strand DNA template, an RNA primer is removed either by an RNase H or by the 5 to 3 exonuclease activity of DNA pol I, and the DNA ligase joins the Okazaki fragments. In eukaryotes, three DNA polymerases (alpha, delta, and epsilon) have been identified. DNA primase forms a permanent complex with DNA polymerase alpha. PCNA and RFC function as a clamp and a clamp loader. FEN 1 and RNase H1 remove the RNA from the Okazaki fragments and DNA ligase I joins the DNA.

Genes:
* dnaE (NCTC13079_01387): DNA polymerase III subunit alpha [K02337; EC 2.7.7.7]
* polC (NCTC13079_00798): DNA polymerase III polC-type [K03763; EC 2.7.7.7]
* dnaX (NCTC13079_00611): DNA polymerase III subunit tau [K02343; EC 2.7.7.7]
* holB (NCTC13079_01514): DNA polymerase III subunit delta' [K02341; EC 2.7.7.7]
* NCTC13079_00567: DNA polymerase III subunit delta [K02340; EC 2.7.7.7]
* dnaN (NCTC13079_00002): DNA polymerase III subunit beta [K02338; EC 2.7.7.7]
* dnaC_2 (NCTC13079_01214): Replicative DNA helicase [K02314; EC 5.6.2.3]
* dnaG (NCTC13079_00596): DNA primase [K02316; EC 2.7.7.101]
* ssb (NCTC13079_01219): Helix-destabilizing protein [K03111]
* rnhB (NCTC13079_00735): Ribonuclease HII [K03470; EC 3.1.26.4]
* polA (NCTC13079_00631): DNA polymerase I [K02335; EC 2.7.7.7]
* ligA (NCTC13079_00956): DNA ligase [K01972; EC 6.5.1.2]
